Organism: Citricoccus muralis. Proteins placed by automatic annotation (unreviewed entries).

Sub-pathway: L-ectoine from L-aspartate 4-semialdehyde
Step 1 of 3: diaminobutyrate--2-oxoglutarate transaminase (EC 2.6.1.76). Genes: C8E99_2810 (A0A3D9LFJ6)
  L-2,4-diaminobutanoate + 2-oxoglutarate = L-aspartate 4-semialdehyde + L-glutamate [RHEA:11160]
Step 2 of 3: diaminobutyrate acetyltransferase (EC 2.3.1.178). Genes: ectA (C8E99_2809, A0A3D9LES7)
  L-2,4-diaminobutanoate + acetyl-CoA = (2S)-4-acetamido-2-aminobutanoate + CoA + H(+) [RHEA:16901]
Step 3 of 3: ectoine synthase (EC 4.2.1.108). Genes: ectC (C8E99_2811, A0A3D9LIQ6)
  (2S)-4-acetamido-2-aminobutanoate = L-ectoine + H2O [RHEA:17281]

Pathway: ectoine biosynthesis (amine and polyamine biosynthesis) in Citricoccus muralis.
